Path2Models BMID000000141058: Tryptophan metabolism
Organism: Burkholderia glumae (strain BGR1)
24 reactions and 49 genes.
The model assigns no subsystems; reactions are grouped by the KEGG pathway of their KEGG reaction, so a group may be only a fragment of its pathway. Arrows are two-way because the pipeline did not curate directions.

- H2O + crotonoyl-CoA(4-) <-> (S)-3-hydroxybutanoyl-CoA(4-) in the intracellular. (S)-3-Hydroxybutanoyl-CoA hydro-lyase (EC 4.2.1.-, 4.2.1.116, 4.2.1.17, 4.2.1.55), encoded by bglu_1g04500 or bglu_1g32230 or MetaCyc_GJI5_4129_MONOMER or MetaCyc_GJI5_4130_MONOMER or MetaCyc_GJI5_4630_MONOMER or MetaCyc_GJI5_459_MONOMER or MetaCyc_GJI5_461_MONOMER or MetaCyc_GJI5_2618_MONOMER or MetaCyc_GJI5_3119_MONOMER or MetaCyc_GJI5_3274_MONOMER.
- H(+) + NADH(2-) + acetoacetyl-CoA(4-) <-> (S)-3-hydroxybutanoyl-CoA(4-) + NAD(+) in the intracellular. (S)-3-Hydroxybutanoyl-CoA:NAD+ oxidoreductase (EC 1.1.1.157, 1.1.1.211, 1.1.1.35), encoded by bglu_1g13710 or bglu_1g30710 or bglu_1g31980 or bglu_2g06130.
- CoA + 2-oxoadipate(2-) + NAD(+) <-> NADH(2-) + CO(2) + glutaryl-CoA(5-) in the intracellular. 2-oxoadipate dehydrogenase complex (EC 1.2.1.52, 1.2.4.2, 1.8.1.4, 2.3.1.61), encoded by bglu_1g19940 or bglu_2g21180.
- CO(2) + crotonoyl-CoA(4-) + a reduced electron-transfer flavoprotein <-> Electron-transferring flavoprotein + glutaryl-CoA(5-) in the intracellular. Glutaryl-CoA:(acceptor) 2,3-oxidoreductase (decarboxylating) (EC 1.3.8.6, 1.3.99.7), encoded by bglu_1g06890.
- dioxygen + L-tryptophan zwitterion <-> CO(2) + H2O + indole-3-acetamide in the intracellular. L-tryptophan:oxygen 2-oxidoreductase (decarboxylating) (EC 1.13.12.3), no gene assigned.
- H2O + indole-3-acetamide <-> NH4(+) + indole-3-acetate in the intracellular. Indole-3-acetamide amidohydrolase (EC 3.5.1.4), encoded by bglu_1g02020 or bglu_2g00950 or bglu_2g14400 or MetaCyc_GJI5_4941_MONOMER or MetaCyc_GJI5_874_MONOMER.
- H2O + indole-3-acetaldehyde + NAD(+) <-> 2 H(+) + NADH(2-) + indole-3-acetate in the intracellular. Indole-3-acetaldehyde:NAD+ oxidoreductase (EC 1.2.1.3), encoded by bglu_1g00950 or bglu_1g27880 or bglu_2g04240 or bglu_2g09460 or bglu_2g18750 or MetaCyc_GJI5_2567_MONOMER or MetaCyc_GJI5_3411_MONOMER.
- H(+) + indole-3-acetonitrile + 2 H2O <-> H(+) + NH4(+) + indole-3-acetate in the intracellular. 3-Indoleacetonitrile aminohydrolase (EC 3.5.5.1), encoded by bglu_1g01570 or bglu_1g06240 or MetaCyc_GJI5_5946_MONOMER or MetaCyc_GJI5_5024_MONOMER or MetaCyc_GJI5_158_MONOMER or MetaCyc_GJI5_642_MONOMER.
- 2 H(+) + NADH(2-) + (5-hydroxyindol-3-yl)acetate <-> (5-hydroxyindol-3-yl)acetaldehyde + H2O + NAD(+) in the intracellular. 5-Hydroxyindoleacetaldehyde:NAD+ oxidoreductase (EC 1.2.1.3), encoded by bglu_1g00950 or bglu_1g27880 or bglu_2g04240 or bglu_2g09460 or bglu_2g18750 or MetaCyc_GJI5_2567_MONOMER or MetaCyc_GJI5_3411_MONOMER.
- H(+) + (5-hydroxyindol-3-yl)acetate + hydrogen peroxide <-> (5-hydroxyindol-3-yl)acetaldehyde + H2O + dioxygen in the intracellular. 5-hydroxyindoleacetaldehyde:oxygen oxidoreductase (EC 1.2.3.1), encoded by bglu_1g00950 or bglu_1g27880 or bglu_2g04240 or bglu_2g09460 or bglu_2g18750.
- 2 H(+) + 2 hydrogen peroxide + 2 superoxide + Cinnavalininate <-> 2 3-hydroxyanthranilate + 4 dioxygen in the intracellular. R02670 (EC 1.11.1.21, 1.11.1.6), encoded by bglu_1g00120 or bglu_1g22650 or bglu_2g19650 or bglu_2g21370.
- H2O + 3-hydroxy-L-kynurenine zwitterion <-> H(+) + L-alanine zwitterion + 3-hydroxyanthranilate in the intracellular. 3-Hydroxy-L-kynurenine hydrolase (EC 3.7.1.3), encoded by bglu_1g29390 or MetaCyc_GJI5_2988_MONOMER.
- H(+) + cis,cis-2-amino-3-(3-oxoprop-1-enyl)but-2-enedioate <-> 3-hydroxyanthranilate + dioxygen in the intracellular. 3-Hydroxyanthranilate:oxygen 3,4-oxidoreductase (decyclizing) (EC 1.13.11.6), no gene assigned.
- dioxygen + L-tryptophan zwitterion <-> N-formyl-L-kynurenine zwitterion in the intracellular. L-tryptophan:oxygen 2,3-oxidoreductase (decyclizing) (EC 1.13.11.11, 1.13.11.52), encoded by bglu_1g29400.
- H(+) + L-kynurenine zwitterion + formate <-> N-formyl-L-kynurenine zwitterion + H2O in the intracellular. N-Formyl-L-kynurenine amidohydrolase (EC 3.5.1.9), encoded by bglu_1g29380.
- H(+) + N-formylanthranilate + L-alanine zwitterion <-> N-formyl-L-kynurenine zwitterion + H2O in the intracellular. Formylkynurenine hydrolase (EC 3.7.1.3), encoded by bglu_1g29390.
- H2O + NADP(+) + 3-hydroxy-L-kynurenine zwitterion <-> H(+) + L-kynurenine zwitterion + dioxygen + NADPH in the intracellular. L-Kynurenine,NADPH:oxygen oxidoreductase (3-hydroxylating) (EC 1.14.13.9), no gene assigned.
- H2O + L-kynurenine zwitterion <-> H(+) + anthranilate + L-alanine zwitterion in the intracellular. L-Kynurenine hydrolase (EC 3.7.1.3), encoded by bglu_1g29390 or MetaCyc_GJI5_2988_MONOMER.
- H2O + N-formylanthranilate <-> H(+) + anthranilate + formate in the intracellular. N-Formylanthranilate amidohydrolase (EC 3.5.1.9), encoded by bglu_1g29380.
- H2O + 5-hydroxy-N-formylkynurenine <-> H(+) + 5-hydroxy-L-kynurenine + formate in the intracellular. Aryl-formylamine amidohydrolase (EC 3.5.1.9), encoded by bglu_1g29380.
- indole-3-acetamide <-> indole-3-acetonitrile + H2O in the intracellular. Indole-3-acetamide hydro-lyase (EC 4.2.1.84), encoded by MetaCyc_GJI5_158_MONOMER.
- CoA + acetoacetyl-CoA(4-) <-> 2 acetyl-CoA(4-) in the intracellular. Acetyl-CoA:acetyl-CoA C-acetyltransferase (EC 2.3.1.16, 2.3.1.9), encoded by bglu_1g13730 or bglu_1g14720 or bglu_1g15930 or bglu_1g32390.
- H2O + quinolinate(2-) <-> cis,cis-2-amino-3-(3-oxoprop-1-enyl)but-2-enedioate in the intracellular. R04293, no gene assigned.
- 2-oxoglutarate + L-tryptophan zwitterion <-> 3-(indol-3-yl)pyruvate + L-glutamate in the intracellular. L-Tryptophan:2-oxoglutarate aminotransferase (EC 2.6.1.27), encoded by MetaCyc_GJI5_4754_MONOMER or MetaCyc_GJI5_2598_MONOMER.